# Zbed3
Organism: Mus musculus (translated from human by orthology)
Identifier: Q9D0L1
Protein name: Zinc finger BED domain-containing protein 3

Regulation collected from pathway and interaction resources:
- E2f4 (Transcription factor E2F4) regulates transcription of Zbed3 [HTRIdb; PMID 17531812]
- Phosphorylation at Ser111 by Csnk1e [PhosphoSite]; Gsk3b [PhosphoSite]
- Phosphorylation at Thr113 by Csnk1e [PhosphoSite]; Gsk3b [PhosphoSite]